Fatty acid biosynthesis in Halobacillus sp. BAB-2008
Subsystem of Halobacillus_sp_CORRECTED (javiersolerasanchez/TFG_MicrobialCommunity), a genome-scale metabolic model of Halobacillus sp. BAB-2008. It holds 30 reactions and 23 genes.
The model file names no subsystems; reactions are grouped by the subsystem or pathway that their identifiers have in BiGG, VMH, KEGG or MetaCyc, so a group may be only a fragment of its pathway.

reaction | equation | compartment | EC | gene rule | PMID
Dodecanoyl-[acyl-carrier protein]:malonyl-CoA | NADH + H+ + (2E)-Dodecenoyl-[acp] <-> NAD + Dodecanoyl-ACP | cytosol_0 | 1.3.1.9, 2.3.1.86 | fig|1246484.3.peg.3195 or fig|1246484.3.peg.2186 | -
dodecanoyl-[acyl-carrier-protein]:malonyl-[acyl-carrier-protein] | H+ + Dodecanoyl-ACP + Malonyl-acyl-carrierprotein- -> CO2 + 3-oxotetradecanoyl-acp + ACP | cytosol_0 | 2.3.1.179, 2.3.1.180, 2.3.1.41 | (fig|1246484.3.peg.3226 or fig|1246484.3.peg.2721) and fig|1246484.3.peg.3225 | -
(3R)-3-Hydroxytetradecanoyl-[acyl-carrier-protein]:NADP+ | NADP + HMA <-> NADPH + H+ + 3-oxotetradecanoyl-acp | cytosol_0 | 1.1.1.100, 2.3.1.85, 2.3.1.86 | fig|1246484.3.peg.3853 or fig|1246484.3.peg.332 or fig|1246484.3.peg.2647 or fig|1246484.3.peg.3725 or fig|1246484.3.peg.2537 or fig|1246484.3.peg.2693 or fig|1246484.3.peg.2418 or fig|1246484.3.peg.2726 or fig|1246484.3.peg.520 or fig|1246484.3.peg.977 or fig|1246484.3.peg.1581 | -
acetyl-CoA:[acyl-carrier-protein] S-acetyltransferase | Acetyl-CoA + ACP <-> CoA + Acetyl-ACP | cytosol_0 | 2.3.1.179, 2.3.1.180, 2.3.1.38 | (fig|1246484.3.peg.3226 or fig|1246484.3.peg.2721) and fig|1246484.3.peg.3225 | -
Acyl-[acyl-carrier-protein]:malonyl-[acyl-carrier-protein] | H+ + Malonyl-acyl-carrierprotein- + Acetyl-ACP -> CO2 + Acetoacetyl-ACP + ACP | cytosol_0 | 2.3.1.179, 2.3.1.180, 2.3.1.41 | (fig|1246484.3.peg.3226 or fig|1246484.3.peg.2721) and fig|1246484.3.peg.3225 | -
(3R)-3-Hydroxybutanoyl-[acyl-carrier protein]:NADP+ oxidoreductase | NADP + (R)-3-Hydroxybutanoyl-[acyl-carrier protein] <-> NADPH + H+ + Acetoacetyl-ACP | cytosol_0 | 1.1.1.100, 2.3.1.85, 2.3.1.86 | fig|1246484.3.peg.3853 or fig|1246484.3.peg.332 or fig|1246484.3.peg.2647 or fig|1246484.3.peg.3725 or fig|1246484.3.peg.2537 or fig|1246484.3.peg.2693 or fig|1246484.3.peg.2418 or fig|1246484.3.peg.2726 or fig|1246484.3.peg.520 or fig|1246484.3.peg.977 or fig|1246484.3.peg.1581 | -
Reaction Added from: gene association: original name:fatty-acyl-ACP hydrolase added from:Halobacillus_sp__BAB-2008_SEED_model | H2O [cytosol_0] + Octanoyl-ACP [cytosol_0] <-> H+ [cytosol_0] + octanoate [cytosol] + ACP [cytosol_0] | several | 3.1.2.-, 3.1.2.14 | - | -
Reaction Added from: gene association: original name:fatty-acyl-ACP hydrolase added from:Halobacillus_sp__BAB-2008_SEED_model | H2O [cytosol_0] + Decanoyl-ACP [cytosol_0] <-> H+ [cytosol_0] + Decanoate [cytosol] + ACP [cytosol_0] | several | 3.1.2.-, 3.1.2.14 | - | -
malonyl-ACP:[acyl-carrier-protein] transferase | Malonyl-CoA + ACP <-> CoA + Malonyl-acyl-carrierprotein- | cytosol_0 | 2.3.1.39, 2.3.1.85, 2.3.1.86 | fig|1246484.3.peg.2419 | -
Octanoyl-[acyl-carrier protein]:malonyl-[acyl-carrier-protein] | H+ + Octanoyl-ACP + Malonyl-acyl-carrierprotein- -> CO2 + 3-oxodecanoyl-acp + ACP | cytosol_0 | 2.3.1.179, 2.3.1.180, 2.3.1.41 | (fig|1246484.3.peg.3226 or fig|1246484.3.peg.2721) and fig|1246484.3.peg.3225 | -
(3R)-3-Hydroxydecanoyl-[acyl-carrier-protein]:NADP+ oxidoreductase | NADP + (R)-3-Hydroxydecanoyl-[acyl-carrier protein] <-> NADPH + H+ + 3-oxodecanoyl-acp | cytosol_0 | 1.1.1.100, 2.3.1.85, 2.3.1.86 | fig|1246484.3.peg.3853 or fig|1246484.3.peg.332 or fig|1246484.3.peg.2647 or fig|1246484.3.peg.3725 or fig|1246484.3.peg.2537 or fig|1246484.3.peg.2693 or fig|1246484.3.peg.2418 or fig|1246484.3.peg.2726 or fig|1246484.3.peg.520 or fig|1246484.3.peg.977 or fig|1246484.3.peg.1581 | -
hexadecanoyl-ACP:[acyl-carrier-protein] transferase | CoA + hexadecanoyl-acp <-> Palmitoyl-CoA + ACP | cytosol_0 | - | fig|1246484.3.peg.2419 | -
Decanoyl-[acyl-carrier protein]:malonyl-[acyl-carrier-protein] | H+ + Decanoyl-ACP + Malonyl-acyl-carrierprotein- -> CO2 + 3-oxododecanoyl-acp + ACP | cytosol_0 | 2.3.1.179, 2.3.1.180, 2.3.1.41 | (fig|1246484.3.peg.3226 or fig|1246484.3.peg.2721) and fig|1246484.3.peg.3225 | -
(3R)-3-Hydroxydodecanoyl-[acyl-carrier-protein]:NADP+ oxidoreductase | NADP + D-3-Hydroxydodecanoyl-[acp] <-> NADPH + H+ + 3-oxododecanoyl-acp | cytosol_0 | 1.1.1.100, 2.3.1.85, 2.3.1.86 | fig|1246484.3.peg.3853 or fig|1246484.3.peg.332 or fig|1246484.3.peg.2647 or fig|1246484.3.peg.3725 or fig|1246484.3.peg.2537 or fig|1246484.3.peg.2693 or fig|1246484.3.peg.2418 or fig|1246484.3.peg.2726 or fig|1246484.3.peg.520 or fig|1246484.3.peg.977 or fig|1246484.3.peg.1581 | -
Tetradecanoyl-[acyl-carrier protein]:malonyl-[acyl-carrier-protein] | H+ + Myristoyl-ACP + Malonyl-acyl-carrierprotein- -> CO2 + 3-oxohexadecanoyl-acp + ACP | cytosol_0 | 2.3.1.179, 2.3.1.180, 2.3.1.41 | (fig|1246484.3.peg.3226 or fig|1246484.3.peg.2721) and fig|1246484.3.peg.3225 | -
(3R)-3-Hydroxypalmitoyl-[acyl-carrier-protein]:NADP+ oxidoreductase | NADP + R-3-hydroxypalmitoyl-acyl-carrierprotein- <-> NADPH + H+ + 3-oxohexadecanoyl-acp | cytosol_0 | 1.1.1.100, 2.3.1.85, 2.3.1.86 | fig|1246484.3.peg.3853 or fig|1246484.3.peg.332 or fig|1246484.3.peg.2647 or fig|1246484.3.peg.3725 or fig|1246484.3.peg.2537 or fig|1246484.3.peg.2693 or fig|1246484.3.peg.2418 or fig|1246484.3.peg.2726 or fig|1246484.3.peg.520 or fig|1246484.3.peg.977 or fig|1246484.3.peg.1581 | -
hexanoyl-[acyl-carrier protein]:malonyl-[acyl-carrier-protein] | H+ + Hexanoyl-ACP + Malonyl-acyl-carrierprotein- -> CO2 + 3-oxooctanoyl-acp + ACP | cytosol_0 | 2.3.1.179, 2.3.1.180, 2.3.1.41 | (fig|1246484.3.peg.3226 or fig|1246484.3.peg.2721) and fig|1246484.3.peg.3225 | -
(3R)-3-Hydroxyoctanoyl-[acyl-carrier-protein]:NADP+ oxidoreductase | NADP + (R)-3-Hydroxyoctanoyl-[acyl-carrier protein] <-> NADPH + H+ + 3-oxooctanoyl-acp | cytosol_0 | 1.1.1.100, 2.3.1.85, 2.3.1.86 | fig|1246484.3.peg.3853 or fig|1246484.3.peg.332 or fig|1246484.3.peg.2647 or fig|1246484.3.peg.3725 or fig|1246484.3.peg.2537 or fig|1246484.3.peg.2693 or fig|1246484.3.peg.2418 or fig|1246484.3.peg.2726 or fig|1246484.3.peg.520 or fig|1246484.3.peg.977 or fig|1246484.3.peg.1581 | -
butyryl-[acyl-carrier protein]:malonyl-[acyl-carrier-protein] | H+ + Butyryl-ACP + Malonyl-acyl-carrierprotein- -> CO2 + 3-Oxohexanoyl-[acp] + ACP | cytosol_0 | 2.3.1.179, 2.3.1.180, 2.3.1.41 | (fig|1246484.3.peg.3226 or fig|1246484.3.peg.2721) and fig|1246484.3.peg.3225 | -
(3R)-3-Hydroxyhexanoyl-[acyl-carrier-protein]:NADP+ oxidoreductase | NADP + D-3-Hydroxyhexanoyl-[acp] <-> NADPH + H+ + 3-Oxohexanoyl-[acp] | cytosol_0 | 1.1.1.100, 2.3.1.85, 2.3.1.86 | fig|1246484.3.peg.3853 or fig|1246484.3.peg.332 or fig|1246484.3.peg.2647 or fig|1246484.3.peg.3725 or fig|1246484.3.peg.2537 or fig|1246484.3.peg.2693 or fig|1246484.3.peg.2418 or fig|1246484.3.peg.2726 or fig|1246484.3.peg.520 or fig|1246484.3.peg.977 or fig|1246484.3.peg.1581 | -
Hexanoyl-[acyl-carrier protein]:malonyl-CoA | NADH + H+ + (2E)-Hexenoyl-[acp] <-> NAD + Hexanoyl-ACP | cytosol_0 | 1.3.1.9, 2.3.1.86 | fig|1246484.3.peg.3195 or fig|1246484.3.peg.2186 | -
Reaction Added from: gene association: original name:(3R)-3-Hydroxybutanoyl-[acyl-carrier-protein] hydro-lyase added from:Halobacillus_sp__BAB-2008_SEED_model | (R)-3-Hydroxyoctanoyl-[acyl-carrier protein] <-> H2O + (2E)-Octenoyl-[acp] | cytosol_0 | 2.3.1.85, 2.3.1.86, 4.2.1.58 | - | -
Octanoyl-[acyl-carrier protein]:malonyl-CoA | NADH + H+ + (2E)-Octenoyl-[acp] <-> NAD + Octanoyl-ACP | cytosol_0 | 1.3.1.9, 2.3.1.86 | fig|1246484.3.peg.3195 or fig|1246484.3.peg.2186 | -
Tetradecanoyl-[acyl-carrier protein]:malonyl-CoA | NADH + H+ + (2E)-Tetradecenoyl-[acp] <-> NAD + Myristoyl-ACP | cytosol_0 | 1.3.1.9, 2.3.1.86 | fig|1246484.3.peg.3195 or fig|1246484.3.peg.2186 | -
Hexadecanoyl-[acyl-carrier protein]:malonyl-CoA | NADH + H+ + (2E)-Hexadecenoyl-[acp] <-> NAD + hexadecanoyl-acp | cytosol_0 | 1.3.1.9, 2.3.1.86 | fig|1246484.3.peg.3195 or fig|1246484.3.peg.2186 | -
Reaction Added from: gene association: original name:3oxoacyl-acp reductase (c18:0) added from:Halobacillus_sp__BAB-2008_SEED_model | NADPH [cytosol_0] + H+ [cytosol_0] + 3-Oxostearoyl-[acp] [cytosol] <-> NADP [cytosol_0] + 3-Hydroxystearoyl-[acp] [cytosol] | several | 1.1.1.100 | - | -
Reaction Added from: gene association: original name:3hydroxyacyl-acp dehydratase (c18:0) added from:Halobacillus_sp__BAB-2008_SEED_model | 3-Hydroxystearoyl-[acp] [cytosol] <-> H2O [cytosol_0] + (2E)-Octadecenoyl-[acp] [cytosol] | several | 4.2.1.- | - | -
Butyryl-[acyl-carrier protein]:malonyl-CoA | NADH + H+ + But-2-enoyl-[acyl-carrier protein] <-> NAD + Butyryl-ACP | cytosol_0 | 1.3.1.9, 2.3.1.86 | fig|1246484.3.peg.3195 or fig|1246484.3.peg.2186 | -
Palmitate:CoA ligase (AMP-forming) | ATP + CoA + H+ + Palmitate -> PPi + AMP + Palmitoyl-CoA | cytosol_0 | 6.2.1.3 | fig|1246484.3.peg.1516 or fig|1246484.3.peg.2921 or fig|1246484.3.peg.2656 or fig|1246484.3.peg.1107 or fig|1246484.3.peg.3271 or fig|1246484.3.peg.3281 | -
Decanoyl-[acyl-carrier protein]:malonyl-CoA | NADH + H+ + (2E)-Decenoyl-[acp] <-> NAD + Decanoyl-ACP | cytosol_0 | 1.3.1.9, 2.3.1.86 | fig|1246484.3.peg.3195 or fig|1246484.3.peg.2186 | -

Genes: fig|1246484.3.peg.3195, fig|1246484.3.peg.2186, fig|1246484.3.peg.3226, fig|1246484.3.peg.2721, fig|1246484.3.peg.3225, fig|1246484.3.peg.3853, fig|1246484.3.peg.332, fig|1246484.3.peg.2647, fig|1246484.3.peg.3725, fig|1246484.3.peg.2537, fig|1246484.3.peg.2693, fig|1246484.3.peg.2418, fig|1246484.3.peg.2726, fig|1246484.3.peg.520, fig|1246484.3.peg.977, fig|1246484.3.peg.1581, fig|1246484.3.peg.2419, fig|1246484.3.peg.1516, fig|1246484.3.peg.2921, fig|1246484.3.peg.2656, fig|1246484.3.peg.1107, fig|1246484.3.peg.3271, fig|1246484.3.peg.3281